One subsystem of Path2Models BMID000000142228, a genome-scale metabolic model of Gordonia sp. KTR9: 1 reaction and 3 genes.
The model assigns no subsystems; reactions are grouped by the KEGG pathway of their KEGG reaction, so a group may be only a fragment of its pathway. Arrows are two-way because the pipeline did not curate directions.

1. Acetyl-CoA:carbon-dioxide ligase (ADP-forming), EC 6.4.1.2
   H(+) + malonyl-CoA(5-) + ADP + phosphate <=> acetyl-CoA(4-) + ATP + bicarbonate  (intracellular)
   Genes: KTR9_1252 or KTR9_1272 or KTR9_1770

Genes: KTR9_1252, KTR9_1272, KTR9_1770

Subsystem: Tetracycline biosynthesis